Organism: Lolium perenne
Source: MapMan bin assignment (PLAZA 5.0)

Genes assigned to this bin (2):
- V3.Lp_chr4_0G12886
- V3.Lp_chr5_0G8454

MapMan bin: Protein biosynthesis > ribosome biogenesis > small ribosomal subunit (SSU) > SSU proteome > component RPS16
Identifier: 17.1.3.1.18
Parent bin: Protein biosynthesis > ribosome biogenesis > small ribosomal subunit (SSU) > SSU proteome
